Pathway: Aminoacyl-tRNA biosynthesis - Notechis scutatus (mainland tiger snake)
KEGG pathway nss00970
Organism: Notechis scutatus (mainland tiger snake) (Eukaryotes > Animals > Reptiles > Squamata)
Derived from the reference map by orthology, which does not show that the pathway is active here.
Class: Genetic Information Processing > Translation

## Reactions
  L-Tyrosine => L-Tyrosyl-tRNA(Tyr). ATP + L-Tyrosine + tRNA(Tyr) <=> AMP + Diphosphate + L-Tyrosyl-tRNA(Tyr) (R02918, EC 6.1.1.1). Catalysed by tyrosyl-tRNA synthetase: YARS1 (113416063), YARS2 (113432855).
  L-Alanine => L-Alanyl-tRNA. ATP + L-Alanine + tRNA(Ala) <=> AMP + Diphosphate + L-Alanyl-tRNA (R03038, EC 6.1.1.7). Catalysed by alanyl-tRNA synthetase: AARS1 (113417541), AARS2 (113420056).
  L-Arginine => L-Arginyl-tRNA(Arg). ATP + L-Arginine + tRNA(Arg) <=> AMP + Diphosphate + L-Arginyl-tRNA(Arg) (R03646, EC 6.1.1.19). Catalysed by arginyl-tRNA synthetase: RARS2 (113411478), RARS1 (113423763).
  L-Asparagine => L-Asparaginyl-tRNA(Asn). ATP + L-Asparagine + tRNA(Asn) <=> AMP + Diphosphate + L-Asparaginyl-tRNA(Asn) (R03648, EC 6.1.1.22). Catalysed by asparaginyl-tRNA synthetase: NARS1 (113411356), NARS2 (113427623).
  L-Asparaginyl-tRNA(Asn) => L-Aspartyl-tRNA(Asn). L-Asparaginyl-tRNA(Asn) + L-Glutamate + Orthophosphate + ADP <=> L-Aspartyl-tRNA(Asn) + L-Glutamine + ATP + H2O (R04212, EC 6.3.5.6). Catalysed by aspartyl-tRNA(Asn)/glutamyl-tRNA(Gln) amidotransferase subunit A: QRSL1 (113411520); aspartyl-tRNA(Asn)/glutamyl-tRNA(Gln) amidotransferase subunit B: GATB (113412862); aspartyl-tRNA(Asn)/glutamyl-tRNA(Gln) amidotransferase subunit C: GATC (113425848).
  L-Cysteine => L-Cysteinyl-tRNA(Cys). ATP + L-Cysteine + tRNA(Cys) <=> AMP + Diphosphate + L-Cysteinyl-tRNA(Cys) (R03650, EC 6.1.1.16). Catalysed by cysteinyl-tRNA synthetase: CARS1 (113412557), CARS2 (113412944).
  L-Glutamine => Glutaminyl-tRNA. ATP + L-Glutamine + tRNA(Gln) <=> AMP + Diphosphate + Glutaminyl-tRNA (R03652, EC 6.1.1.18). Catalysed by glutaminyl-tRNA synthetase: QARS1 (113421965).
  Glutaminyl-tRNA => L-Glutamyl-tRNA(Gln). Glutaminyl-tRNA + L-Glutamate + Orthophosphate + ADP <=> L-Glutamyl-tRNA(Gln) + L-Glutamine + ATP + H2O (R03905, EC 6.3.5.7). Catalysed by aspartyl-tRNA(Asn)/glutamyl-tRNA(Gln) amidotransferase subunit A: QRSL1; aspartyl-tRNA(Asn)/glutamyl-tRNA(Gln) amidotransferase subunit B: GATB; aspartyl-tRNA(Asn)/glutamyl-tRNA(Gln) amidotransferase subunit C: GATC.
  Glycine => Glycyl-tRNA(Gly). ATP + Glycine + tRNA(Gly) <=> AMP + Diphosphate + Glycyl-tRNA(Gly) (R03654, EC 6.1.1.14). Catalysed by glycyl-tRNA synthetase: 113423415, 113426404.
  L-Histidine => L-Histidyl-tRNA(His). ATP + L-Histidine + tRNA(His) <=> AMP + Diphosphate + L-Histidyl-tRNA(His) (R03655, EC 6.1.1.21). Catalysed by histidyl-tRNA synthetase: HARS1 (113415271), 113415272.
  L-Isoleucine => L-Isoleucyl-tRNA(Ile). ATP + L-Isoleucine + tRNA(Ile) <=> AMP + Diphosphate + L-Isoleucyl-tRNA(Ile) (R03656, EC 6.1.1.5). Catalysed by isoleucyl-tRNA synthetase: IARS1 (113420575), IARS2 (113421922).
  L-Leucine => L-Leucyl-tRNA. ATP + L-Leucine + tRNA(Leu) <=> AMP + Diphosphate + L-Leucyl-tRNA (R03657, EC 6.1.1.4). Catalysed by leucyl-tRNA synthetase: LARS2 (113419202), LARS1 (113425723).
  L-Lysine => L-Lysyl-tRNA. ATP + L-Lysine + tRNA(Lys) <=> AMP + Diphosphate + L-Lysyl-tRNA (R03658, EC 6.1.1.6). Catalysed by lysyl-tRNA synthetase, class II: KARS1 (113423470).
  L-Methionine => L-Methionyl-tRNA. ATP + L-Methionine + tRNA(Met) <=> AMP + Diphosphate + L-Methionyl-tRNA (R03659, EC 6.1.1.10). Catalysed by methionyl-tRNA synthetase: MARS1 (113416173), MARS2 (113416709).
  L-Phenylalanine => L-Phenylalanyl-tRNA(Phe). ATP + L-Phenylalanine + tRNA(Phe) <=> AMP + Diphosphate + L-Phenylalanyl-tRNA(Phe) (R03660, EC 6.1.1.20). Catalysed by phenylalanyl-tRNA synthetase alpha chain: FARS2 (113418007), FARSA (113419936); phenylalanyl-tRNA synthetase beta chain: FARSB (113409862).
  L-Proline => L-Prolyl-tRNA(Pro). ATP + L-Proline + tRNA(Pro) <=> AMP + Diphosphate + L-Prolyl-tRNA(Pro) (R03661, EC 6.1.1.15). Catalysed by prolyl-tRNA synthetase: PARS2 (113411051); bifunctional glutamyl/prolyl-tRNA synthetase: EPRS1 (113421898).
  L-Serine => L-Seryl-tRNA(Ser). ATP + L-Serine + tRNA(Ser) <=> AMP + Diphosphate + L-Seryl-tRNA(Ser) (R03662, EC 6.1.1.11). Catalysed by seryl-tRNA synthetase: 113418800, SARS1 (113418958), SARS2 (113425825).
  L-Threonine => L-Threonyl-tRNA(Thr). ATP + L-Threonine + tRNA(Thr) <=> AMP + Diphosphate + L-Threonyl-tRNA(Thr) (R03663, EC 6.1.1.3). Catalysed by threonyl-tRNA synthetase: TARS1 (113411301), 113421636, 113424306.
  L-Tryptophan => L-Tryptophanyl-tRNA(Trp). ATP + L-Tryptophan + tRNA(Trp) <=> AMP + Diphosphate + L-Tryptophanyl-tRNA(Trp) (R03664, EC 6.1.1.2). Catalysed by tryptophanyl-tRNA synthetase: WARS2 (113417171), WARS1 (113420364).
  L-Valine => L-Valyl-tRNA(Val). ATP + L-Valine + tRNA(Val) <=> AMP + Diphosphate + L-Valyl-tRNA(Val) (R03665, EC 6.1.1.9). Catalysed by valyl-tRNA synthetase: VARS1 (113423886), VARS2 (113424272).
  L-Aspartate => L-Aspartyl-tRNA(Asp). tRNA(Asp) + L-Aspartate + ATP <=> L-Aspartyl-tRNA(Asp) + Diphosphate + AMP (R05577, EC 6.1.1.12). Catalysed by aspartyl-tRNA synthetase: DARS2 (113413129); aspartyl-tRNA synthetase: DARS1 (113410709).
  L-Glutamate => L-Glutamyl-tRNA(Glu). tRNA(Glu) + L-Glutamate + ATP <=> L-Glutamyl-tRNA(Glu) + Diphosphate + AMP (R05578, EC 6.1.1.17). Catalysed by glutamyl-tRNA synthetase: EARS2 (113431163); bifunctional glutamyl/prolyl-tRNA synthetase: EPRS1.
  L-Serine => L-Seryl-tRNA(Sec). ATP + L-Serine + tRNA(Sec) <=> AMP + Diphosphate + L-Seryl-tRNA(Sec) (R08218, EC 6.1.1.11). Catalysed by seryl-tRNA synthetase: 113418800, SARS1, SARS2.
  L-Seryl-tRNA(Sec) => O-Phosphoseryl-tRNA(Sec). L-Seryl-tRNA(Sec) + ATP <=> O-Phosphoseryl-tRNA(Sec) + ADP (R08223, EC 2.7.1.164). Catalysed by O-phosphoseryl-tRNA(Sec) kinase: PSTK (113413139).
  O-Phosphoseryl-tRNA(Sec) => L-Selenocysteinyl-tRNA(Sec). O-Phosphoseryl-tRNA(Sec) + Selenophosphoric acid + H2O <=> L-Selenocysteinyl-tRNA(Sec) + 2 Orthophosphate (R08224, EC 2.9.1.2). Catalysed by O-phospho-L-seryl-tRNASec:L-selenocysteinyl-tRNA synthase: SEPSECS (113424018).
